A KEGG organism pathway
Organism: Bacillus megaterium NBRC 15308 = ATCC 14581 (Prokaryotes > Bacteria > Bacilli > Priestia)
Genes are placed on KEGG's reference pathway by orthology. The organism may not use every step.

Genes
BG04_2118: glycosyl transferase 4 family protein [K02851; EC 2.7.8.33, 2.7.8.35]

Name of this pathway: O-Antigen repeat unit biosynthesis - Bacillus megaterium NBRC 15308 = ATCC 14581
KEGG pathway bmeg00542
Class: Metabolism > Glycan biosynthesis and metabolism
